7-cyano-7-deazaguanine biosynthesis in Actinomadura hallensis

Class: Purine metabolism. Proteins placed by automatic annotation (unreviewed entries).

Member: 6-carboxytetrahydropterin synthase (EC 4.1.2.50). Genes: FHX41_1930 (A0A543ICK1)
  7,8-dihydroneopterin 3'-triphosphate + H2O = 6-carboxy-5,6,7,8-tetrahydropterin + triphosphate + acetaldehyde + 2 H(+) [RHEA:27966]
